Organism: Bradyrhizobium cajani. Proteins placed by automatic annotation (unreviewed entries).

Sub-pathway: 7,8-dihydroneopterin triphosphate from GTP
Step 1 of 1: GTP cyclohydrolase I (EC 3.5.4.16). Genes: folE (GPL20_32875, A0A844TT47)
  GTP + H2O = 7,8-dihydroneopterin 3'-triphosphate + formate + H(+) [RHEA:17473]

Pathway: 7,8-dihydroneopterin triphosphate biosynthesis (cofactor biosynthesis) in Bradyrhizobium cajani.
